# Fructose and mannose metabolism - Morus notabilis
KEGG pathway mnt00051
Organism: Morus notabilis (Eukaryotes > Plants > Eudicots > Mulberry family)
Projected from a reference pathway through KEGG orthologs, so not all of it need apply to this organism.
Only part of this genome's gene assignments is listed here.
Class: Metabolism > Carbohydrate metabolism

[GDP-Man biosynthesis, Man => GDP-Man (module M01015, complete in this genome)]
(1) D-Mannose => D-Mannose 6-phosphate. ATP + D-Mannose <=> ADP + D-Mannose 6-phosphate (R01326, EC 2.7.1.1). Catalysed by hexokinase: 21390410, 21396697, 21399118, 21408947.
(2) D-Mannose 6-phosphate <=> D-Mannose 1-phosphate (R01818, EC 5.4.2.8). Catalysed by phosphomannomutase: 21389980, 21395374.
(3) D-Mannose 1-phosphate => GDP-mannose. GTP + D-Mannose 1-phosphate <=> Diphosphate + GDP-mannose (R00885, EC 2.7.7.13). Catalysed by mannose-1-phosphate guanylyltransferase: 21388240, 21393802, 21400005, 21409003.

[GDP-L-Fuc biosynthesis, GDP-Man => GDP-L-Fuc (module M01016, complete in this genome)]
(1) GDP-mannose => GDP-4-dehydro-6-deoxy-D-mannose. GDP-mannose <=> GDP-4-dehydro-6-deoxy-D-mannose + H2O (R00888, EC 4.2.1.47). Catalysed by GDPmannose 4,6-dehydratase: 21409349.
(2) GDP-4-dehydro-6-deoxy-D-mannose => GDP-L-fucose. GDP-L-fucose + NADP+ <=> GDP-4-dehydro-6-deoxy-D-mannose + NADPH + H+ (R05692, EC 1.1.1.271). Catalysed by GDP-L-fucose synthase: 112095223, 21391928.

[Further reactions]
D-Fructose 6-phosphate <=> D-Mannose 6-phosphate. D-Mannose 6-phosphate <=> D-Fructose 6-phosphate (R00772, EC 5.3.1.8). Catalysed by mannose-6-phosphate isomerase: 21383933, 21385942.
D-Fructose => D-Fructose 6-phosphate. ATP + D-Fructose <=> ADP + D-Fructose 6-phosphate (R00760, EC 2.7.1.1, 2.7.1.4). Catalysed by hexokinase: 21390410, 21396697, 21399118, 21408947; fructokinase: 21386355, 21387143, 21387543, 21403654, 21409854.
D-Fructose 6-phosphate => D-Fructose 1,6-bisphosphate. ATP + D-Fructose 6-phosphate <=> ADP + D-Fructose 1,6-bisphosphate (R00756, EC 2.7.1.11). Catalysed by 6-phosphofructokinase 1: 21384842, 21388958, 21389326, 21391915, 21400931, 21408961.
D-Fructose 1,6-bisphosphate => D-Fructose 6-phosphate. D-Fructose 1,6-bisphosphate + H2O <=> D-Fructose 6-phosphate + Orthophosphate (R00762, EC 3.1.3.11). Catalysed by fructose-1,6-bisphosphatase I: 21384661, 21400859, 21406393, 21406394.
D-Fructose 6-phosphate <=> D-Fructose 1,6-bisphosphate. Diphosphate + D-Fructose 6-phosphate <=> Orthophosphate + D-Fructose 1,6-bisphosphate (R00764, EC 2.7.1.90). Catalysed by diphosphate-dependent phosphofructokinase: 21387577, 21397298, 21407517.
D-Fructose 1,6-bisphosphate <=> D-Glyceraldehyde 3-phosphate. D-Fructose 1,6-bisphosphate <=> Glycerone phosphate + D-Glyceraldehyde 3-phosphate (R01068, EC 4.1.2.13). Catalysed by fructose-bisphosphate aldolase, class I: 21396966, 21396969, 21396971, 21396972, 21401503, 21403127, 21408525, 21409363.
D-Glyceraldehyde 3-phosphate <=> Glycerone phosphate (R01015, EC 5.3.1.1). Catalysed by triosephosphate isomerase (TIM): 21394030, 21407669, 21407946.
beta-D-Fructose 2,6-bisphosphate => D-Fructose 6-phosphate. beta-D-Fructose 2,6-bisphosphate + H2O <=> D-Fructose 6-phosphate + Orthophosphate (R00763, EC 3.1.3.46). Catalysed by 6-phosphofructo-2-kinase / fructose-2,6-biphosphatase 3: 21390981.
D-Fructose 1-phosphate <=> Glycerone phosphate + D-Glyceraldehyde (R02568, EC 4.1.2.13). Catalysed by fructose-bisphosphate aldolase, class I: 21396966, 21396969, 21396971, 21396972, 21401503, 21403127, 21408525, 21409363.
beta-D-Fructose 2,6-bisphosphate => beta-D-Fructose 6-phosphate. beta-D-Fructose 2,6-bisphosphate + H2O <=> beta-D-Fructose 6-phosphate + Orthophosphate (R02731, EC 3.1.3.46). Catalysed by 6-phosphofructo-2-kinase / fructose-2,6-biphosphatase 3: 21390981.
1,4-beta-D-Mannan => D-Mannose. 1,4-beta-D-Mannan + (n-1) H2O <=> n D-Mannose (R01332, EC 3.2.1.78). Catalysed by mannan endo-1,4-beta-mannosidase: 21387730, 21388280, 21395831, 21396804, 21404778, 21409392.
D-Sorbitol <=> D-Fructose. D-Sorbitol + NAD+ <=> D-Fructose + NADH + H+ (R00875, EC 1.1.1.14). Catalysed by L-iditol 2-dehydrogenase: 21388822, 21388823.
alpha-D-Glucose <=> D-Fructose (R00878, EC 5.3.1.5). Catalysed by xylose isomerase: 21405669, 21405670.

[Modules complete in this genome]
Ascorbate biosynthesis, plants, fructose-6P => ascorbate (M00114)
GDP-L-Fuc biosynthesis, GDP-Man => GDP-L-Fuc (M01016)
GDP-Man biosynthesis, Man => GDP-Man (M01015)
GDP-Man biosynthesis, Fru-6P => GDP-Man (M01000)
